Organism: Cladophialophora yegresii CBS 114405. Proteins placed by automatic annotation (unreviewed entries).

Member: glutamate synthase (NADH) (EC 1.4.1.14). Genes: A1O7_04765 (W9VXP4)
  2 L-glutamate + NAD(+) = L-glutamine + 2-oxoglutarate + NADH + H(+) [RHEA:13753]

Pathway: nitrogen metabolism (energy metabolism) in Cladophialophora yegresii CBS 114405.
